Ethanolamine degradation in Escherichia coli O139:H28 str. E24377A

Class: Amine and polyamine degradation. Proteins placed by automatic annotation (unreviewed entries).

Member: ethanolamine ammonia-lyase (EC 4.3.1.7). Genes: eutB (EcE24377A_2727, A7ZPP1)
  ethanolamine = acetaldehyde + NH4(+) [RHEA:15313]
Other members. Genes: pduA (EcE24377A_2279, A7ZNG1), pduB (EcE24377A_2280, A7ZNG2), pduJ (EcE24377A_2286, A7ZNG7), pduK (EcE24377A_2287, A7ZNG8), pduT (EcE24377A_2295, A7ZNH6), pduU (EcE24377A_2296, A7ZNH7), EcE24377A_2724 (A7ZPN8), EcE24377A_2725 (A7ZPN9), eutA (EcE24377A_2728, A7ZPP2), eutM (EcE24377A_2734, A7ZPP8), EcE24377A_2739 (A7ZPQ3)
